Pathway: Nucleotide excision repair - Weissella soli
KEGG pathway wso03420
Organism: Weissella soli (Prokaryotes > Bacteria > Bacilli > Weissella)
Derived from the reference map by orthology, which does not show that the pathway is active here.
Only part of this genome's gene assignments is listed here.
Class: Genetic Information Processing > Replication and repair

[Genes]
  ligA (WSWS_00674): DNA ligase (NAD(+)) [K01972; EC 6.5.1.2]
  dpo1 (WSWS_00577): DNA-directed DNA polymerase [K02335; EC 2.7.7.7]
  uvrD (WSWS_00162): DNA helicase [K03657; EC 5.6.2.4]
  WSWS_00301: DNA helicase [K03657; EC 5.6.2.4]
  WSWS_00673: DNA helicase [K03657; EC 5.6.2.4]
  WSWS_00678: UvrABC system protein [K03702]
  WSWS_01471: Transcription-repair-coupling factor [K03723; EC 5.6.2.4]
